# Tyrosine metabolism - Streptococcus parasuis
KEGG pathway spab00350
Organism: Streptococcus parasuis (Prokaryotes > Bacteria > Bacilli > Streptococcus)
Derived from the reference map by orthology, which does not show that the pathway is active here.
Class: Metabolism > Amino acid metabolism

Reactions
- L-Tyrosine <=> 3-(4-Hydroxyphenyl)pyruvate. L-Tyrosine + 2-Oxoglutarate <=> 3-(4-Hydroxyphenyl)pyruvate + L-Glutamate (R00734, EC 2.6.1.9). Catalysed by histidinol-phosphate aminotransferase: KQ224_00830, hisC (KQ224_03095).
- 3,4-Dihydroxyphenylethyleneglycol <=> 3,4-Dihydroxymandelaldehyde. 3,4-Dihydroxyphenylethyleneglycol + NAD+ <=> 3,4-Dihydroxymandelaldehyde + NADH + H+ (R04880, EC 1.1.1.1). Catalysed by acetaldehyde dehydrogenase / alcohol dehydrogenase: adhE (KQ224_08370).
